Chorismate biosynthesis in Conchiformibius steedae

Class: Metabolic intermediate biosynthesis. Proteins placed by automatic annotation (unreviewed entries).

Sub-pathway: chorismate from D-erythrose 4-phosphate and phosphoenolpyruvate
Step 1 of 7: 3-deoxy-7-phosphoheptulonate synthase (EC 2.5.1.54). Genes: EII21_11070 (A0A3P2A4V5)
  D-erythrose 4-phosphate + phosphoenolpyruvate + H2O = 7-phospho-2-dehydro-3-deoxy-D-arabino-heptonate + phosphate [RHEA:14717]
Step 2 of 7: 3-dehydroquinate synthase (EC 4.2.3.4). Genes: aroB (EII21_02565, A0A3P2A8J8)
  7-phospho-2-dehydro-3-deoxy-D-arabino-heptonate = 3-dehydroquinate + phosphate [RHEA:21968]
Step 3 of 7: 3-dehydroquinate dehydratase (EC 4.2.1.10). Genes: aroQ (EII21_01980, A0A3P2A725)
  3-dehydroquinate = 3-dehydroshikimate + H2O [RHEA:21096]
Step 4 of 7: shikimate dehydrogenase (NADP(+)) (EC 1.1.1.25). Genes: aroE (EII21_07530, A0A3P2A8C5)
  shikimate + NADP(+) = 3-dehydroshikimate + NADPH + H(+) [RHEA:17737]
Step 5 of 7: shikimate kinase (EC 2.7.1.71). Genes: aroK (EII21_02570, A0A3P2A786)
  shikimate + ATP = 3-phosphoshikimate + ADP + H(+) [RHEA:13121]
Step 7 of 7: chorismate synthase (EC 4.2.3.5). Genes: aroC (EII21_10255, A0A3P2A0T8)
  5-O-(1-carboxyvinyl)-3-phosphoshikimate = chorismate + phosphate [RHEA:21020]
